7-cyano-7-deazaguanine biosynthesis in Streptomyces prasinopilosus

Class: Purine metabolism. Proteins placed by automatic annotation (unreviewed entries).

Member: 6-carboxytetrahydropterin synthase (EC 4.1.2.50). Genes: SAMN05216505_102585 (A0A1G6MK58)
  7,8-dihydroneopterin 3'-triphosphate + H2O = 6-carboxy-5,6,7,8-tetrahydropterin + triphosphate + acetaldehyde + 2 H(+) [RHEA:27966]
